Organism: Burkholderia mayonis. Proteins placed by automatic annotation (unreviewed entries).

Sub-pathway: FMN from riboflavin (ATP route)
Step 1 of 1: riboflavin kinase (EC 2.7.1.26); FAD synthase (EC 2.7.7.2). Genes: WS70_04575 (A0A1B4FC03)
  riboflavin + ATP = FMN + ADP + H(+) [RHEA:14357]
  FMN + ATP + H(+) = FAD + diphosphate [RHEA:17237]

Pathway: FMN biosynthesis (cofactor biosynthesis) in Burkholderia mayonis.
